One subsystem of Lactobacillus sp. Marseille-P3519 strain Marseille-P3519 (Tjmoutinho/Lactobacillus), a genome-scale metabolic model of Lactobacillus sp.: 16 reactions and 24 genes.
The model file names no subsystems; reactions are grouped by the subsystem or pathway that their identifiers have in BiGG, VMH, KEGG or MetaCyc, so a group may be only a fragment of its pathway.

reaction | equation | compartment | EC | gene rule | PMID
ATP:D-ribose 5-phosphotransferase | ATP + D-Ribose <-> ADP + H+ + ribose-5-phosphate | cytosol | 2.7.1.15 | 1926284_._3_._peg_._1034 or 1926284_._3_._peg_._1458 or 1926284_._3_._peg_._727 | -
ATP:D-ribose-5-phosphate diphosphotransferase | ATP + ribose-5-phosphate <-> AMP + H+ + PRPP | cytosol | 2.7.6.1 | 1926284_._3_._peg_._1388 or 1926284_._3_._peg_._1741 | -
Sedoheptulose-7-phosphate:D-glyceraldehyde-3-phosphate glycolaldehyde transferase | Glyceraldehyde3-phosphate + Sedoheptulose7-phosphate <-> ribose-5-phosphate + D-Xylulose5-phosphate | cytosol | 2.2.1.1 | 1926284_._3_._peg_._38 | -
D-Ribose 1,5-phosphomutase | Ribose 1-phosphate <-> ribose-5-phosphate | cytosol | 5.4.2.2, 5.4.2.7 | 1926284_._3_._peg_._494 or 1926284_._3_._peg_._436 | -
D-Ribulose-5-phosphate 3-epimerase | D-Ribulose5-phosphate <-> D-Xylulose5-phosphate | cytosol | 5.1.3.1 | 1926284_._3_._peg_._1220 or 1926284_._3_._peg_._1593 | -
D-Xylulose 5-phosphate D-glyceraldehyde-3-phosphate-lyase (adding phosphate; acetyl-phosphate-forming) | Phosphate + D-Xylulose5-phosphate -> H2O + Glyceraldehyde3-phosphate + Acetylphosphate | cytosol | 4.1.2.22, 4.1.2.9 | 1926284_._3_._peg_._141 | -
2-dehydro-3-deoxy-D-gluconate-6-phosphate D-glyceraldehyde-3-phosphate-lyase | 2-Keto-3-deoxy-6-phosphogluconate <-> Pyruvate + Glyceraldehyde3-phosphate | cytosol | 4.1.2.-, 4.1.2.14 | (1926284_._3_._peg_._1666 or 1926284_._3_._peg_._1678) and (1926284_._3_._peg_._1666 or 1926284_._3_._peg_._1678) | -
sedoheptulose-7-phosphate:D-glyceraldehyde-3-phosphate glyceronetransferase | Glyceraldehyde3-phosphate + Sedoheptulose7-phosphate <-> D-fructose-6-phosphate + D-Erythrose4-phosphate | cytosol | 2.2.1.2 | 1926284_._3_._peg_._40 | -
2-deoxy-D-ribose-5-phosphate acetaldehyde-lyase (D-glyceraldehyde-3-phosphate-forming) | deoxyribose-5-phosphate <-> Acetaldehyde + Glyceraldehyde3-phosphate | cytosol | 4.1.2.4 | 1926284_._3_._peg_._1002 or 1926284_._3_._peg_._493 | -
ATP:2-dehydro-3-deoxy-D-gluconate 6-phosphotransferase | ATP + 2-keto-3-deoxygluconate <-> ADP + H+ + 2-Keto-3-deoxy-6-phosphogluconate | cytosol | 2.7.1.178, 2.7.1.45 | 1926284_._3_._peg_._1468 or 1926284_._3_._peg_._1840 or 1926284_._3_._peg_._890 | -
2-Deoxy-D-ribose 1-phosphate 1,5-phosphomutase | deoxyribose-1-phosphate <-> deoxyribose-5-phosphate | cytosol | 5.4.2.7 | 1926284_._3_._peg_._494 | -
Deoxyribokinase | ADP + H+ + deoxyribose-5-phosphate <-> ATP + Thyminose | cytosol | 2.7.1.15 | 1926284_._3_._peg_._1034 or 1926284_._3_._peg_._1458 or 1926284_._3_._peg_._727 | -
ATP:D-Gluconate 6-phosphotransferase | ATP + GLCN <-> ADP + H+ + 6-Phospho-D-gluconate | cytosol | 2.7.1.12 | (1926284_._3_._peg_._1118 or 1926284_._3_._peg_._1122) or (1926284_._3_._peg_._1118 or 1926284_._3_._peg_._1122) | -
6-Phospho-D-gluconate:NADP+ 2-oxidoreductase (decarboxylating) | NADP + 6-Phospho-D-gluconate -> NADPH + CO2 + D-Ribulose5-phosphate | cytosol | 1.1.1.351, 1.1.1.44 | 1926284_._3_._peg_._233 | -
beta-D-Glucose-6-phosphate:NADP+ 1-oxoreductase | NADP + beta-D-Glucose 6-phosphate <-> NADPH + H+ + 6-phospho-D-glucono-1-5-lactone | cytosol | 1.1.1.49 | 1926284_._3_._peg_._232 | -
6-Phospho-D-glucono-1,5-lactone lactonohydrolase | H2O + 6-phospho-D-glucono-1-5-lactone -> H+ + 6-Phospho-D-gluconate | cytosol | 3.1.1.31 | 1926284_._3_._peg_._1419 | -

Subsystem: Pentose phosphate pathway